IMP biosynthesis via de novo pathway in Pyrococcus abyssi GE5

Class: Purine metabolism. Proteins placed by automatic annotation (unreviewed entries).

Sub-pathway: 5-amino-1-(5-phospho-D-ribosyl)imidazole from N(2)-formyl-N(1)-(5-phospho-D-ribosyl)glycinamide
Step 1 of 2: phosphoribosylformylglycinamidine synthase (EC 6.3.5.3). Genes: purS (PAB3433, Q9UXW4)
  N(2)-formyl-N(1)-(5-phospho-beta-D-ribosyl)glycinamide + L-glutamine + ATP + H2O = 2-formamido-N(1)-(5-O-phospho-beta-D-ribosyl)acetamidine + L-glutamate + ADP + phosphate + H(+) [RHEA:17129]
